UDP-alpha-D-xylose biosynthesis in Streptomyces coryli

Class: Nucleotide-sugar biosynthesis. Proteins placed by automatic annotation (unreviewed entries).

Other members. Genes: G5C51_14390 (A0A6G4U1G8)
